Organism: Oriolus oriolus. Proteins placed by automatic annotation (unreviewed entries).

Other members. Genes: Pts (ORIORI_R10439, A0A7L1P1L8)

Pathway: tetrahydrobiopterin biosynthesis (cofactor biosynthesis) in Oriolus oriolus.
